Organism: Pontibacter akesuensis. Proteins placed by automatic annotation (unreviewed entries).

Sub-pathway: L-lysine from L-alpha-aminoadipate (fungal route)
Step 3 of 3: saccharopine dehydrogenase (NAD(+), L-lysine-forming) (EC 1.5.1.7). Genes: SAMN04487941_1584 (A0A1I7HQ30)
  L-saccharopine + NAD(+) + H2O = L-lysine + 2-oxoglutarate + NADH + H(+) [RHEA:12440]

Pathway: L-lysine biosynthesis via AAA pathway (amino-acid biosynthesis) in Pontibacter akesuensis.
